WBP11
Organism: Homo sapiens

Predicted complexes listed under this subunit:
C5orf22, WBP11 [hu.MAP3]
OSM, C5orf22, WBP11 [hu.MAP3]
NOBOX, FOXE3, C5orf22, WBP11 [hu.MAP3]